Organism: Trabulsiella guamensis ATCC 49490. Proteins placed by automatic annotation (unreviewed entries).

Sub-pathway: iminoaspartate from L-aspartate (oxidase route)
Step 1 of 1: L-aspartate oxidase (EC 1.4.3.16). Genes: nadB (GTGU_02431, A0A085A8Y8)
  L-aspartate + O2 = iminosuccinate + H2O2 [RHEA:25876]

Sub-pathway: nicotinate D-ribonucleotide from nicotinate
Step 1 of 1: nicotinate phosphoribosyltransferase (EC 6.3.4.21). Genes: pncB (GTGU_01054, A0A085AFX0)
  5-phospho-alpha-D-ribose 1-diphosphate + nicotinate + ATP + H2O = nicotinate beta-D-ribonucleotide + ADP + phosphate + diphosphate [RHEA:36163]

Sub-pathway: deamido-NAD(+) from nicotinate D-ribonucleotide
Step 1 of 1: nicotinate-nucleotide adenylyltransferase (EC 2.7.7.18). Genes: nadD (GTGU_03364, A0A084ZZ51)
  nicotinate beta-D-ribonucleotide + ATP + H(+) = deamido-NAD(+) + diphosphate [RHEA:22860]

Sub-pathway: NAD(+) from deamido-NAD(+) (ammonia route)
Step 1 of 1: NAD(+) synthase (EC 6.3.1.5). Genes: nadE (GTGU_00788, A0A085AHE6)
  deamido-NAD(+) + NH4(+) + ATP = AMP + diphosphate + NAD(+) + H(+) [RHEA:21188]

Sub-pathway: quinolinate from iminoaspartate
Step 1 of 1: quinolinate synthase (EC 2.5.1.72). Genes: nadA (GTGU_03443, A0A084ZX82)
  iminosuccinate + dihydroxyacetone phosphate = quinolinate + phosphate + 2 H2O + H(+) [RHEA:25888]

Not placed at a step:
Other members. Genes: nadC (GTGU_01632, A0A085ABS7)

Pathway: NAD(+) biosynthesis (cofactor biosynthesis) in Trabulsiella guamensis ATCC 49490.
